Organism: Corchorus capsularis

Inferred computationally, by protein orthology, from the curated rice pathway; names of forms and residue numbers follow that pathway's proteins.

Steps, following the curated links (steps without a link are placed after those that make their inputs):

1. 2-isopropylmalate synthase
Reaction: KIV + Ac-CoA + H2O => 2-isopropylmalate + CoA-SH
Location: cytosol
Catalysed by: CCACVL1_09202, 2-isopropylmalate synthase activity (EC 2.3.3.13)
Where:
  KIV = 3-methyl-2-oxobutanoate
  Ac-CoA = acetyl-CoA(4-)
  2-isopropylmalate = (2S)-2-isopropylmalate(2-)
  CoA-SH = coenzyme A(4-)
Follows, from another pathway: dihydroxy-acid dehydratase
Leads to: step 2

2. 3-isopropylmalate dehydratase
Reaction: 2-isopropylmalate => 3-isopropylmalate
Location: cytosol
Catalysed by: 3-isopropylmalate dehydratase, 3-isopropylmalate dehydratase activity (EC 4.2.1.33)
Where:
  3-isopropylmalate = (2R,3S)-3-isopropylmalate(2-)
  3-isopropylmalate dehydratase = any of CCACVL1_27030, Homologues of 3-isopropylmalate dehydratase large subunit 2 (LOC_OS02G03260.1), CCACVL1_17919
  Homologues of 3-isopropylmalate dehydratase large subunit 2 (LOC_OS02G03260.1) = any of CCACVL1_02545, CCACVL1_02544
Leads to: step 3

3. 3-isopropylmalate dehydrogenase
Reaction: 3-isopropylmalate + NAD+ => 2-isopropyl-3-oxosuccinate + NADH + H+
Location: cytosol
Catalysed by: 3-isopropylmalate dehydrogenase [mitochondrial matrix], 3-isopropylmalate dehydrogenase activity (EC 1.1.1.85)
Where:
  2-isopropyl-3-oxosuccinate = (2S)-2-isopropyl-3-oxosuccinate(2-)
  3-isopropylmalate dehydrogenase = any of Homologues of IDH (NAD) r2 (LOC_OS04G40310.1, CCACVL1_17804
  Homologues of IDH (NAD) r2 (LOC_OS04G40310.1 = any of CCACVL1_02126, CCACVL1_13254

4. Branched-chain amino acid aminotransferase
Reaction: KIC + L-Glu => L-Leu + 2OG
Location: cytosol
Catalysed by: Homologues of aminotransferase domain containing protein (LOC_OS05G48450.1), branched-chain-amino-acid:2-oxoglutarate transaminase activity (EC 2.6.1.42)
Where:
  KIC = 4-methyl-2-oxopentanoate
  L-Glu = L-glutamate(1-)
  L-Leu = L-leucine zwitterion
  2OG = 2-oxoglutarate(2-)
  Homologues of aminotransferase domain containing protein (LOC_OS05G48450.1) = any of CCACVL1_26577, CCACVL1_30169

Genes (10): CCACVL1_02126, CCACVL1_02544, CCACVL1_02545, CCACVL1_09202, CCACVL1_13254, CCACVL1_17804, CCACVL1_17919, CCACVL1_26577, CCACVL1_27030, CCACVL1_30169

Pathway: Leucine biosynthesis
Plant Reactome R-CCP-1119540; GO: L-leucine biosynthetic process (GO:0009098)

Part of: Amino acid biosynthesis